# Protein export - Mycolicibacter terrae
KEGG pathway mter03060
Organism: Mycolicibacter terrae (Prokaryotes > Bacteria > Actinomycetota > Mycolicibacter)
The steps and any description are KEGG's general ones. This genome's genes are matched to them by orthology.
Class: Genetic Information Processing > Folding, sorting and degradation

The protein export is the active transport of proteins from the cytoplasm to the exterior of the cell, or to the periplasmic compartment in Gram-negative bacteria. The sec dependent pathway is the general protein export system that transports newly synthesized proteins into or across the cell membrane. The translocation channel is formed from a conserved trimeric membrane protein complex, called the Sec61/SecY complex. The twin-arginine translocation (Tat) pathway is another protein transport system that transports folded proteins in bacteria, archaea, and chloroplasts. Many Tat systems comprise three functionally different membrane proteins, TatA, TatB, and TatC, but TatA and TatE seem to have overlapping functions, with TatA having by far the more important role.

Genes:
* secY (4434518_03294): preprotein translocase SecY [K03076]
* secE (4434518_00648): preprotein translocase (tail-anchored membrane protein) SecE [K03073]
* secG (4434518_02192): protein-export membrane protein (translocase subunit) SecG [K03075]
* secD (4434518_02306): protein-export membrane protein SecD [K03072]
* secF (4434518_02305): protein-export membrane protein SecF [K03074]
* 4434518_02307: preprotein translocase subunit YajC [K03210]
* yidC (4434518_04252): transmembrane protein [K03217]
* secA2 (4434518_01867): preprotein translocase ATPase SecA2 [K03070; EC 7.4.2.8]
* secA1 (4434518_02958): preprotein translocase SecA1 1 subunit [K03070; EC 7.4.2.8]
* ffh (4434518_02581): signal recognition particle protein [K03106; EC 3.6.5.4]
* ftsY (4434518_02595): cell division protein FtsY [K03110]
* arsA_1 (4434518_01647): arsenite-activated ATPase ArsA [K01551; EC 7.3.2.7, 7.3.-.-]
* tatA (4434518_02038): twin arginine translocase protein A [K03116]
* tatB (4434518_01146): protein TatB [K03117]
* tatC (4434518_02037): twin arginine-targeting protein translocase TatC [K03118]
* lepB (4434518_02571): signal peptidase I LepB [K03100; EC 3.4.21.89]
* lspA (4434518_02103): signal peptidase II [K03101; EC 3.4.23.36]
